Organism: Pseudotamlana carrageenivorans. Proteins placed by automatic annotation (unreviewed entries).

Member: starch synthase (EC 2.4.1.21). Genes: glgA (C1A40_06770, A0A2I7SH16)
  [(1->4)-alpha-D-glucosyl](n) + ADP-alpha-D-glucose = [(1->4)-alpha-D-glucosyl](n+1) + ADP + H(+) [RHEA:18189]
Other members. Genes: glgB (C1A40_06760, A0A2I7SH02)

Pathway: glycogen biosynthesis (glycan biosynthesis) in Pseudotamlana carrageenivorans.
